TCA cycle in Butyricimonas faecalis H184

Genome GCF_003991565.1 (Bacteroidota); 5 of 16 orthologous groups present.

- SdhA, Succinate dehydrogenase, flavoprotein subunit (COG1053; EC 1.3.5.1): D8S85_RS18125 (WP_106481723.1, 646 aa)
  a quinone + succinate = fumarate + a quinol
- SdhB/FrdB, Succinate dehydrogenase, Fe-S protein subunit (COG0479; EC 1.3.5.1): D8S85_RS18120 (WP_027201261.1, 253 aa)
  a quinone + succinate = fumarate + a quinol
- TtdA, Fumarate hydratase class I, N-terminal domain (COG1951; EC 4.2.1.2): D8S85_RS06470 (WP_106479989.1, 536 aa)
  (S)-malate = fumarate + H2O
- FumA, Fumarate hydratase class I, C-terminal domain (COG1838; EC 4.2.1.2): D8S85_RS06470 (WP_106479989.1, 536 aa)
  (S)-malate = fumarate + H2O
- Mdh, Malate dehydrogenase (COG0039; EC 1.1.1.37): D8S85_RS08965 (WP_106480411.1, 311 aa)
  (S)-malate + NAD(+) = oxaloacetate + NADH + H(+)
Not found in this genome: GltA (COG0372), AcnA (COG1048), AcnB (COG1049), Icd (COG0538), IcdM (COG2838), LeuB (COG0473), SucA (COG0567), SucD (COG0074), SucC (COG0045), FumC (COG0114), AllD (COG2055)
